Nutrient uptake > metal homeostasis > iron > long-distance iron transport > ferric-citrate complex transporter (FRD)
Triticum dicoccoides, MapMan bin assignment (PLAZA 5.0)

Identifier: 25.4.2.5.1
Parent bin: Nutrient uptake > metal homeostasis > iron > long-distance iron transport

Genes assigned to this bin (1):
- LOC119291192 (protein DETOXIFICATION 42-like)
